Adenosylcobalamin biosynthesis in Vreelandella subterranea

Class: Cofactor biosynthesis. Proteins placed by automatic annotation (unreviewed entries).

Sub-pathway: adenosylcobalamin from cob(II)yrinate a,c-diamide
Step 2 of 7: corrinoid adenosyltransferase (EC 2.5.1.17). Genes: SAMN04487958_11119 (A0A1H9VVU8)
  2 cob(II)yrinate a,c diamide + reduced [electron-transfer flavoprotein] + 2 ATP = 2 adenosylcob(III)yrinate a,c-diamide + 2 triphosphate + oxidized [electron-transfer flavoprotein] + 3 H(+) [RHEA:11528]
  2 cob(II)alamin + reduced [electron-transfer flavoprotein] + 2 ATP = 2 adenosylcob(III)alamin + 2 triphosphate + oxidized [electron-transfer flavoprotein] + 3 H(+) [RHEA:28671]
Step 2 of 7: corrinoid adenosyltransferase (EC 2.5.1.17). Genes: SAMN04487958_102178 (A0A1H9R2G5)
  2 cob(II)alamin + reduced [electron-transfer flavoprotein] + 2 ATP = 2 adenosylcob(III)alamin + 2 triphosphate + oxidized [electron-transfer flavoprotein] + 3 H(+) [RHEA:28671]
  2 cob(II)yrinate a,c diamide + reduced [electron-transfer flavoprotein] + 2 ATP = 2 adenosylcob(III)yrinate a,c-diamide + 2 triphosphate + oxidized [electron-transfer flavoprotein] + 3 H(+) [RHEA:11528]
Step 5 of 7: adenosylcobinamide-phosphate guanylyltransferase (EC 2.7.7.62); adenosylcobinamide kinase (EC 2.7.1.156). Genes: SAMN04487958_11130 (A0A1H9VX39)
  adenosylcob(III)inamide phosphate + GTP + H(+) = adenosylcob(III)inamide-GDP + diphosphate [RHEA:22712]
  adenosylcob(III)inamide + GTP = adenosylcob(III)inamide phosphate + GDP + H(+) [RHEA:15765]
  adenosylcob(III)inamide + ATP = adenosylcob(III)inamide phosphate + ADP + H(+) [RHEA:15769]
Step 5 of 7: adenosylcobinamide-phosphate guanylyltransferase (EC 2.7.7.62); adenosylcobinamide kinase (EC 2.7.1.156). Genes: SAMN04487958_11127 (A0A1H9VWA0)
  adenosylcob(III)inamide phosphate + GTP + H(+) = adenosylcob(III)inamide-GDP + diphosphate [RHEA:22712]
  adenosylcob(III)inamide + ATP = adenosylcob(III)inamide phosphate + ADP + H(+) [RHEA:15769]
  adenosylcob(III)inamide + GTP = adenosylcob(III)inamide phosphate + GDP + H(+) [RHEA:15765]
Step 7 of 7: adenosylcobinamide-GDP ribazoletransferase (EC 2.7.8.26). Genes: cobS (SAMN04487958_11129, A0A1H9VX30)
  alpha-ribazole + adenosylcob(III)inamide-GDP = adenosylcob(III)alamin + GMP + H(+) [RHEA:16049]
  alpha-ribazole 5'-phosphate + adenosylcob(III)inamide-GDP = adenosylcob(III)alamin 5'-phosphate + GMP + H(+) [RHEA:23560]

Not placed at a step:
Member: threonine-phosphate decarboxylase (EC 4.1.1.81). Genes: SAMN04487958_11131 (A0A1H9VWP4)
  O-phospho-L-threonine + H(+) = (R)-1-aminopropan-2-yl phosphate + CO2 [RHEA:11492]
Other members. Genes: cobQ (SAMN04487958_10919, A0A1H9VE73), SAMN04487958_1118 (A0A1H9VV44), SAMN04487958_11110 (A0A1H9VVH4), SAMN04487958_11113 (A0A1H9VVS7), SAMN04487958_11111 (A0A1H9VVY2), SAMN04487958_11112 (A0A1H9VWE5), SAMN04487958_11114 (A0A1H9VWJ7), cobD (SAMN04487958_11132, A0A1H9VWU7)
